Organism: Rossellomorea marisflavi 151-25, genome GCF_009806575.1 (Bacilli); 5 of 8 orthologous groups of one pathway present.

- UbiE, Ubiquinone/menaquinone biosynthesis C-methylase UbiE/MenG (COG2226): D5E69_RS03840 (WP_053072201.1, 691 aa), D5E69_RS05460 (WP_249931565.1, 198 aa), D5E69_RS05495 (WP_048005301.1, 245 aa), D5E69_RS05865 (WP_048015066.1, 205 aa), D5E69_RS06055 (WP_048013623.1, 264 aa), D5E69_RS06220 (WP_159129434.1, 254 aa), D5E69_RS06345 (WP_159129442.1, 206 aa), D5E69_RS12660 (WP_048003895.1, 197 aa), D5E69_RS13115 (WP_048005829.1, 224 aa), D5E69_RS13510 (WP_048005886.1, 233 aa), D5E69_RS17570 (WP_048007020.1, 258 aa), D5E69_RS18270 (WP_048013346.1, 248 aa), D5E69_RS19100 (WP_148796312.1, 174 aa)
- CypX, Cytochrome P450 (COG2124; EC 1.14.14.46): D5E69_RS06815 (WP_159129462.1, 1052 aa)
  a C2-C8-saturated long-chain fatty acyl-[ACP] + 2 reduced [flavodoxin] + 3 O2 = 6-carboxyhexanoyl-[ACP] + a fatty aldehyde + 2 oxidized [flavodoxin] + 3 H2O + 3 H(+)
- BioF, 7-keto-8-aminopelargonate synthetase (COG0156; EC 2.3.1.47): D5E69_RS21395 (WP_048004778.1, 396 aa)
  6-carboxyhexanoyl-[ACP] + L-alanine + H(+) = (8S)-8-amino-7-oxononanoate + holo-[ACP] + CO2
- BioA, Adenosylmethionine-8-amino-7-oxononanoate aminotransferase (COG0161; EC 2.6.1.62): D5E69_RS10650 (WP_187427046.1, 446 aa), D5E69_RS12985 (WP_159129761.1, 435 aa)
  (8S)-8-amino-7-oxononanoate + S-adenosyl-L-methionine = S-adenosyl-4-methylsulfanyl-2-oxobutanoate + (7R,8S)-7,8-diammoniononanoate
- BirA2, Biotin-protein ligase (COG0340; EC 6.3.4.15): D5E69_RS13370 (WP_048005861.1, 327 aa)
  biotin + L-lysyl-[protein] + ATP = N(6)-biotinyl-L-lysyl-[protein] + AMP + diphosphate + H(+)
Not found in this genome: BioW (COG1424), BioD (COG0132), BioB (COG0502)

Pathway or system: Biotin biosynthesis.
